Methane metabolism - Acinetobacter oleivorans
KEGG pathway acd00680
Organism: Acinetobacter oleivorans (Prokaryotes > Bacteria > other Gammaproteobacteria > Acinetobacter)
Genes are placed on KEGG's reference pathway by orthology. The organism may not use every step.
Class: Metabolism > Energy metabolism

## Serine biosynthesis, glycerate-3P => serine (module M00020, complete in this genome)
1) 3-Phospho-D-glycerate => 3-Phosphonooxypyruvate. 3-Phospho-D-glycerate + NAD+ <=> 3-Phosphonooxypyruvate + NADH + H+ (R01513, EC 1.1.1.95). Catalysed by D-3-phosphoglycerate dehydrogenase / 2-oxoglutarate reductase: AOLE_01695, AOLE_09035.
2) 3-Phosphonooxypyruvate => O-Phospho-L-serine. O-Phospho-L-serine + 2-Oxoglutarate <=> 3-Phosphonooxypyruvate + L-Glutamate (R04173, EC 2.6.1.52). Catalysed by phosphoserine aminotransferase: AOLE_04240.
3) O-Phospho-L-serine => L-Serine. O-Phospho-L-serine + H2O <=> L-Serine + Orthophosphate (R00582, EC 3.1.3.3). Catalysed by phosphoserine phosphatase: AOLE_00450; phosphoserine / homoserine phosphotransferase: thrH (AOLE_03335).

## Formaldehyde assimilation, xylulose monophosphate pathway (module M00344, partly present)
1) Formaldehyde => Glycerone. Reaction R01440. No gene is listed for this step.
2) Glycerone => Glycerone phosphate. Reaction R01011. No gene is listed for this step.
3) Glycerone phosphate <=> D-Fructose 1,6-bisphosphate. D-Fructose 1,6-bisphosphate <=> Glycerone phosphate + D-Glyceraldehyde 3-phosphate (R01068, EC 4.1.2.13). Catalysed by fructose-bisphosphate aldolase, class II: AOLE_10915.
4) D-Fructose 1,6-bisphosphate => D-Fructose 6-phosphate. D-Fructose 1,6-bisphosphate + H2O <=> D-Fructose 6-phosphate + Orthophosphate (R00762, EC 3.1.3.11). Catalysed by fructose-1,6-bisphosphatase I: AOLE_04340.

## Further reactions
  Glycine => L-Serine. 5,10-Methylenetetrahydrofolate + Glycine + H2O <=> Tetrahydrofolate + L-Serine (R00945, EC 2.1.2.1). Catalysed by glycine hydroxymethyltransferase: glyA (AOLE_05490).
  2-Phospho-D-glycerate <=> Phosphoenolpyruvate. 2-Phospho-D-glycerate <=> Phosphoenolpyruvate + H2O (R00658, EC 4.2.1.11). Catalysed by enolase 1/2/3: eno (AOLE_08350).
  Phosphoenolpyruvate => Oxaloacetate. Orthophosphate + Oxaloacetate <=> H2O + Phosphoenolpyruvate + CO2 (R00345, EC 4.1.1.31). Catalysed by phosphoenolpyruvate carboxylase: AOLE_00130.
  Oxaloacetate => (S)-Malate. (S)-Malate + NAD+ <=> Oxaloacetate + NADH + H+ (R00342, EC 1.1.1.37). Catalysed by malate dehydrogenase: AOLE_02365.
  Acetate <=> Acetyl phosphate. ATP + Acetate <=> ADP + Acetyl phosphate (R00315, EC 2.7.2.1). Catalysed by acetate kinase: AOLE_17000.
  Acetyl phosphate <=> Acetyl-CoA. Acetyl-CoA + Orthophosphate <=> CoA + Acetyl phosphate (R00230, EC 2.3.1.8). Catalysed by phosphate acetyltransferase: AOLE_17005.
  Acetate <=> Acetyl-CoA. ATP + Acetate + CoA <=> AMP + Diphosphate + Acetyl-CoA (R00235, EC 6.2.1.1). Catalysed by acetyl-CoA synthetase: AOLE_00840, AOLE_18810.
  (2R)-3-Sulfolactate => 3-Sulfopyruvate. (2R)-3-Sulfolactate + NAD+ <=> 3-Sulfopyruvate + NADH + H+ (R07136, EC 1.1.1.37). Catalysed by malate dehydrogenase: AOLE_02365.
  L-Serine => 5,10-Methylenetetrahydromethanopterin. L-Serine + 5,6,7,8-Tetrahydromethanopterin <=> 5,10-Methylenetetrahydromethanopterin + Glycine + H2O (R09099, EC 2.1.2.1). Catalysed by glycine hydroxymethyltransferase: glyA.
  2-Phospho-D-glycerate <=> 3-Phospho-D-glycerate (R01518, EC 5.4.2.12). Catalysed by 2,3-bisphosphoglycerate-independent phosphoglycerate mutase: AOLE_18245.
  Pyruvate => Phosphoenolpyruvate. ATP + Pyruvate + H2O <=> AMP + Phosphoenolpyruvate + Orthophosphate (R00199, EC 2.7.9.2). Catalysed by pyruvate, water dikinase: AOLE_06335.
  S-(Hydroxymethyl)glutathione => S-Formylglutathione. S-(Hydroxymethyl)glutathione + NAD+ <=> S-Formylglutathione + NADH + H+ (R06983, EC 1.1.1.284). Catalysed by S-(hydroxymethyl)glutathione dehydrogenase / alcohol dehydrogenase: AOLE_09790.
  S-Formylglutathione => Formate. S-Formylglutathione + H2O <=> Formate + Glutathione (R00527, EC 3.1.2.12). Catalysed by S-formylglutathione hydrolase: AOLE_16240.

## Modules complete in this genome
  Serine biosynthesis, glycerate-3P => serine (M00020)
